Pathway: One carbon pool by folate - Desulfobacula toluolica
KEGG pathway dto00670
Organism: Desulfobacula toluolica (Prokaryotes > Bacteria > Thermodesulfobacteriota > Desulfobacula)
Genes are placed on KEGG's reference pathway by orthology. The organism may not use every step.
Class: Metabolism > Metabolism of cofactors and vitamins

## C1-unit interconversion, prokaryotes (module M00140, complete in this genome)
Step 1: Tetrahydrofolate <=> 5,10-Methylenetetrahydrofolate. 5,10-Methylenetetrahydrofolate + Glycine + H2O <=> Tetrahydrofolate + L-Serine (R00945, EC 2.1.2.1). Catalysed by glycine hydroxymethyltransferase: glyA (TOL2_C33730).
Step 2: 5,10-Methylenetetrahydrofolate <=> 5,10-Methenyltetrahydrofolate. 5,10-Methylenetetrahydrofolate + NADP+ <=> 5,10-Methenyltetrahydrofolate + NADPH (R01220, EC 1.5.1.5). Catalysed by methylenetetrahydrofolate dehydrogenase (NADP+) / methenyltetrahydrofolate cyclohydrolase: folD (TOL2_C11850).
Step 3: 5,10-Methenyltetrahydrofolate <=> 10-Formyltetrahydrofolate. 5,10-Methenyltetrahydrofolate + H2O <=> 10-Formyltetrahydrofolate + H+ (R01655, EC 3.5.4.9). Catalysed by methylenetetrahydrofolate dehydrogenase (NADP+) / methenyltetrahydrofolate cyclohydrolase: folD; methenyltetrahydrofolate cyclohydrolase: fchA (TOL2_C11860).
Step 4: 10-Formyltetrahydrofolate <=> Tetrahydrofolate. Tetrahydrofolate + Formate + ATP <=> ADP + Orthophosphate + 10-Formyltetrahydrofolate (R00943, EC 6.3.4.3). Catalysed by formate--tetrahydrofolate ligase: fhs (TOL2_C11840).

## Methionine degradation (module M00035, partly present)
Step 1: L-Methionine => S-Adenosyl-L-methionine. Orthophosphate + Diphosphate + S-Adenosyl-L-methionine <=> ATP + L-Methionine + H2O (R00177, EC 2.5.1.6). Catalysed by S-adenosylmethionine synthetase: metK (TOL2_C32730).
Step 2: S-Adenosyl-L-methionine => S-Adenosyl-L-homocysteine. S-Adenosyl-L-methionine + DNA cytosine <=> S-Adenosyl-L-homocysteine + 5-Methylcytosine in DNA (R04858, EC 2.1.1.37). Catalysed by DNA (cytosine-5)-methyltransferase 1: dcm (TOL2_C04110).
Step 3: S-Adenosyl-L-homocysteine => L-Homocysteine. S-Adenosyl-L-homocysteine + H2O <=> Adenosine + L-Homocysteine (R00192, EC 3.13.2.1). Catalysed by adenosylhomocysteinase: ahcY (TOL2_C32720).
Step 4: L-Serine + L-Homocysteine => L-Cystathionine. Reaction R01290. No gene is listed for this step.

## Further reactions
  5-Methyltetrahydrofolate <=> Tetrahydrofolate. 5-Methyltetrahydrofolate + L-Homocysteine <=> Tetrahydrofolate + L-Methionine (R00946, EC 2.1.1.13). Catalysed by 5-methyltetrahydrofolate--homocysteine methyltransferase: TOL2_C28390.
  Tetrahydrofolate <=> 5,10-Methylenetetrahydrofolate. [Protein]-S8-aminomethyldihydrolipoyllysine + Tetrahydrofolate <=> Dihydrolipoylprotein + 5,10-Methylenetetrahydrofolate + Ammonia (R04125, EC 2.1.2.10). Catalysed by glycine cleavage system T protein (aminomethyltransferase): TOL2_C39830.
  5,10-Methylenetetrahydrofolate <=> Dihydrofolate. dUMP + 5,10-Methylenetetrahydrofolate <=> Dihydrofolate + dTMP (R02101, EC 2.1.1.45). Catalysed by thymidylate synthase: TOL2_C02240.
  5,10-Methylenetetrahydrofolate => 5-Methyltetrahydrofolate. 5-Methyltetrahydrofolate + NAD+ <=> 5,10-Methylenetetrahydrofolate + NADH + H+ (R07168, EC 1.5.1.54). Catalysed by methylenetetrahydrofolate reductase (NADH): TOL2_C02810, metF1 (TOL2_C04310), TOL2_C09020, metF2 (TOL2_C09070), metF3 (TOL2_C17810), metF4 (TOL2_C25700), TOL2_C32360, metF6 (TOL2_C33270), TOL2_C42200.
  5,10-Methenyltetrahydrofolate => Folinic acid. Folinic acid <=> 5,10-Methenyltetrahydrofolate + H2O (R02300, EC 2.1.2.10). Catalysed by glycine cleavage system T protein (aminomethyltransferase): TOL2_C39830.
  Folinic acid => 5,10-Methenyltetrahydrofolate. ATP + Folinic acid + H+ <=> ADP + Orthophosphate + 5,10-Methenyltetrahydrofolate (R02301, EC 6.3.3.2). Catalysed by 5-formyltetrahydrofolate cyclo-ligase: TOL2_C05930.
  5,10-Methenyltetrahydrofolate <=> 5-Formiminotetrahydrofolate. 5-Formiminotetrahydrofolate + H+ <=> 5,10-Methenyltetrahydrofolate + Ammonia (R02302, EC 4.3.1.4). Catalysed by glutamate formiminotransferase / formiminotetrahydrofolate cyclodeaminase: ftcD (TOL2_C11400).
  5-Formiminotetrahydrofolate <=> Tetrahydrofolate. 5-Formiminotetrahydrofolate + L-Glutamate <=> Tetrahydrofolate + N-Formimino-L-glutamate (R02287, EC 2.1.2.5). Catalysed by glutamate formiminotransferase / formiminotetrahydrofolate cyclodeaminase: ftcD.
  5,10-Methenyltetrahydrofolate => Tetrahydrofolate. 5'-Phosphoribosylglycinamide + 5,10-Methenyltetrahydrofolate + H2O <=> 5'-Phosphoribosyl-N-formylglycinamide + Tetrahydrofolate (R04326, EC 2.1.2.2). Catalysed by phosphoribosylglycinamide formyltransferase 1: purN (TOL2_C38900).
  Folinic acid => Tetrahydrofolate. Folinic acid + L-Glutamate <=> Tetrahydrofolate + N-Formyl-L-glutamate (R03189, EC 2.1.2.5). Catalysed by glutamate formiminotransferase / formiminotetrahydrofolate cyclodeaminase: ftcD.
  10-Formyltetrahydrofolate <=> Tetrahydrofolate. 10-Formyltetrahydrofolate + 5'-Phosphoribosylglycinamide <=> Tetrahydrofolate + 5'-Phosphoribosyl-N-formylglycinamide (R04325, EC 2.1.2.2). Catalysed by phosphoribosylglycinamide formyltransferase 1: purN.
  10-Formyltetrahydrofolate <=> Tetrahydrofolate. 10-Formyltetrahydrofolate + 1-(5'-Phosphoribosyl)-5-amino-4-imidazolecarboxamide <=> Tetrahydrofolate + 1-(5'-Phosphoribosyl)-5-formamido-4-imidazolecarboxamide (R04560, EC 2.1.2.3). Catalysed by phosphoribosylaminoimidazolecarboxamide formyltransferase / IMP cyclohydrolase: purH1 (TOL2_C10120), purH2 (TOL2_C10130).

## Other genes on the map
  gcvPA (TOL2_C20960): GcvPA: glycine dehydrogenase (decarboxylating), glycine cleavage system P protein, subunit 1 [K00282; EC 1.4.4.2]
  gcvPB (TOL2_C20970): GcvPB: glycine dehydrogenase (decarboxylating), glycine cleavage system P protein, subunit 2 [K00283; EC 1.4.4.2]
  lpdA (TOL2_C21000): LpdA: dihydrolipoyl dehydrogenase (E3 component of 2-oxoglutarate dehydrogenase complex) [K00382; EC 1.8.1.4]
  gcvH (TOL2_C20950): GcvH: glycine cleavage system, H protein [K02437]

## Modules complete in this genome
  C1-unit interconversion, prokaryotes (M00140)
  Glycine cleavage system (M00621)
